Organism: Mus musculus (translated from human by orthology)

Regulation collected from pathway and interaction resources:
1. Gnas (Neuroendocrine secretory protein 55) activates [this gene product] [ACSN, CA1, CellTalkDB, EMBRACE, Fantom5, KEGG, KEGG-MEDICUS, SIGNOR, STRING, Wang, iTALK; PMID 21406690, 9228084, 2022671, 210183, 6935665, 32196115, 17652154]
2. Gnas (Protein ALEX) activates [this gene product] [ACSN, CA1, CellTalkDB, EMBRACE, Fantom5, KEGG, KEGG-MEDICUS, SIGNOR, STRING, Wang, iTALK; PMID 21406690, 9228084, 2022671, 210183, 6935665, 32196115, 17652154]
3. Gnas (Guanine nucleotide-binding protein G(s) subunit alpha isoforms short) activates [this gene product] [ACSN, CA1, CellTalkDB, EMBRACE, Fantom5, KEGG, KEGG-MEDICUS, SIGNOR, STRING, Wang, iTALK; PMID 21406690, 9228084, 2022671, 210183, 6935665, 32196115, 17652154]
4. Gnas (Guanine nucleotide-binding protein G(s) subunit alpha isoforms XLas) activates [this gene product] [ACSN, CA1, CellTalkDB, EMBRACE, Fantom5, KEGG, KEGG-MEDICUS, SIGNOR, STRING, Wang, iTALK; PMID 21406690, 9228084, 2022671, 210183, 6935665, 32196115, 17652154]
5. Calm1 (Calmodulin-1) activates [this gene product] [CA1, Cui2007, Wang; PMID 2022671, 7685187, 8417150]
6. Gnai2 (Guanine nucleotide-binding protein G(i) subunit alpha-2) inhibits [this gene product] [CellTalkDB, EMBRACE, Fantom5, HPRD, KEGG-MEDICUS, Ramilowski2015, SIGNOR, STRING, Wang, connectomeDB2020, iTALK; PMID 2121366, 19703466, 8327893]
7. Gnai1 (Guanine nucleotide-binding protein G(i) subunit alpha-1) inhibits [this gene product] [KEGG, KEGG-MEDICUS, SIGNOR, Wang; PMID 15922020, 19703466]
8. Gnai3 (Guanine nucleotide-binding protein G(i) subunit alpha-3) inhibits [this gene product] [KEGG-MEDICUS, SIGNOR, Wang; PMID 19703466, 8327893]
9. Gnal (Guanine nucleotide-binding protein G(olf) subunit alpha) activates [this gene product] [KEGG, SIGNOR, Wang; PMID 21303898]
10. Gnaz (Guanine nucleotide-binding protein G(z) subunit alpha) inhibits [this gene product] [CA1, Cui2007, SIGNOR, Wang; PMID 7829508]
11. Gnb2 (Guanine nucleotide-binding protein G(I)/G(S)/G(T) subunit beta-2) inhibits [this gene product] [CA1; PMID 2022671]
12. Gnb5 (Guanine nucleotide-binding protein subunit beta-5) inhibits (majority of sources) or activates [this gene product] [KEGG, SIGNOR; PMID 21303898]
13. Signalling regulators without a cited paper, each activates [this gene product]: Akt3, Prelid3b, Prkaca, Prkca, Prkcd [KEGG]; Avp, Calm4, Calm5, Calml3, Edn1, Ednra, Gtpbp1, Hras, Il1a, Prkce, Pth, Tgm2, Vip [Wang]
14. Signalling regulators without a cited paper, each inhibits [this gene product]: Camk4, Cnr1 [KEGG]; Gnao1 [KEGG, KEGG-MEDICUS, Wang]; Gnb1, Gngt1, Nppa, S1pr1, Sst [Wang]
15. E2f4 (Transcription factor E2F4) regulates transcription of [this gene product] [HTRIdb; PMID 17531812]
16. Binding partners, no direction known: Aga [Cui2007, Wang]; Mtg1 [Cui2007, Wang]

Target: Adcy1
Identifier: O88444
Protein name: Adenylate cyclase type 1